Glycolysis / Gluconeogenesis in Deinococcus apachensis DSM 19763
Subsystem of EMBL GEMs Deinococcus apachensis DSM 19763, a genome-scale metabolic model of Deinococcus apachensis DSM 19763. It holds 22 reactions and 37 genes.
The model file names no subsystems; reactions are grouped by the subsystem or pathway that their identifiers have in BiGG, VMH, KEGG or MetaCyc, so a group may be only a fragment of its pathway.

1. Alcohol dehydrogenase (ethanol, NADP) (ALCD2y), EC 1.1.1.1, 1.1.1.184, 1.1.1.2
   Ethanol + Nicotinamide adenine dinucleotide phosphate <=> Acetaldehyde + H+ + Nicotinamide adenine dinucleotide phosphate - reduced  (cytosol)
   Genes: WP_019586878.1

2. Enolase (ENO), EC 4.2.1.11
   D-Glycerate 2-phosphate <=> H2O + Phosphoenolpyruvate  (cytosol)
   Genes: WP_019587963.1

3. Pyruvate kinase (PYK), EC 2.7.1.40
   ADP + H+ + Phosphoenolpyruvate => ATP + Pyruvate  (cytosol)
   Genes: WP_019586729.1 or WP_019587964.1

4. L-lactate dehydrogenase (LDH_L), EC 1.1.1.27
   L-Lactate + Nicotinamide adenine dinucleotide <=> H+ + Nicotinamide adenine dinucleotide - reduced + Pyruvate  (cytosol)
   Genes: WP_019588463.1

5. Pyruvate dehydrogenase (PDH), EC 2.3.1.12
   Coenzyme A + Nicotinamide adenine dinucleotide + Pyruvate => Acetyl-CoA + CO2 + Nicotinamide adenine dinucleotide - reduced  (cytosol)
   Genes: (WP_019585329.1 and WP_026332388.1 and WP_026332548.1) or (WP_019586296.1 and WP_019586297.1 and WP_019587341.1) or (WP_019586296.1 and WP_019586297.1 and WP_026332388.1) or (WP_019585328.1 and WP_019585329.1 and WP_026332388.1 and WP_026332548.1)

6. Phosphoenolpyruvate synthase (PPS), EC 2.7.9.2
   ATP + H2O + Pyruvate => AMP + 2 H+ + Phosphoenolpyruvate + Phosphate  (cytosol)
   Genes: WP_019587608.1 or WP_026332411.1

7. Glycine-cleavage complex (GCCc), EC 1.8.1.4
   Nicotinamide adenine dinucleotide + Dihydrolipolprotein => H+ + Nicotinamide adenine dinucleotide - reduced + Lipoylprotein  (cytosol)
   Genes: WP_026332388.1

8. Hexokinase (D-glucose:ATP) (HEX1), EC 2.7.1.2
   ATP + D-Glucose => ADP + D-Glucose 6-phosphate + H+  (cytosol)
   Genes: WP_019586063.1 or WP_019586581.1

9. Glucose-6-phosphate isomerase (PGI), EC 5.3.1.9
   D-Glucose 6-phosphate <=> D-Fructose 6-phosphate  (cytosol)
   Genes: WP_019585906.1

10. Phosphofructokinase (PFK), EC 2.7.1.11
   ATP + D-Fructose 6-phosphate => ADP + D-Fructose 1,6-bisphosphate + H+  (cytosol)
   Genes: WP_019585126.1

11. Fructose-bisphosphate aldolase (FBA), EC 4.1.2.13
   D-Fructose 1,6-bisphosphate <=> Dihydroxyacetone phosphate + Glyceraldehyde 3-phosphate  (cytosol)
   Genes: WP_019588760.1

12. Triose-phosphate isomerase (TPI), EC 5.3.1.1
   Dihydroxyacetone phosphate <=> Glyceraldehyde 3-phosphate  (cytosol)
   Genes: WP_019585693.1 or WP_019585694.1

13. Glyceraldehyde-3-phosphate dehydrogenase (GAPD), EC 1.2.1.59
   Glyceraldehyde 3-phosphate + Nicotinamide adenine dinucleotide + Phosphate <=> 3-Phospho-D-glyceroyl phosphate + H+ + Nicotinamide adenine dinucleotide - reduced  (cytosol)
   Genes: WP_019585692.1

14. Phosphoglycerate kinase (PGK), EC 2.7.2.3
   3-Phospho-D-glycerate + ATP <=> 3-Phospho-D-glyceroyl phosphate + ADP  (cytosol)
   Genes: WP_019585693.1

15. Fructose-bisphosphatase (FBP), EC 3.1.3.11
   D-Fructose 1,6-bisphosphate + H2O => D-Fructose 6-phosphate + Phosphate  (cytosol)
   Genes: WP_019586279.1

16. PEPCK re (PEPCK_re), EC 4.1.1.32
   GTP + Oxaloacetate => CO2 + GDP + Phosphoenolpyruvate  (cytosol)
   Genes: WP_019585603.1

17. Phosphoglycerate mutase (PGM), EC 5.4.2.12
   D-Glycerate 2-phosphate <=> 3-Phospho-D-glycerate  (cytosol)
   Genes: WP_019585682.1 or WP_019586515.1 or WP_019587972.1 or WP_026332380.1 or WP_083939255.1

18. 1,4-alpha-glucan branching enzyme (glycogen -> bglycogen) (GLBRAN2), EC 2.4.1.18
   Glycogen => Branching glycogen  (cytosol)
   Genes: WP_019586822.1

19. Glycogen debranching enzyme (bglycogen -> glycogen) (GLDBRAN2), EC 2.4.1.18
   Branching glycogen => Glycogen  (cytosol)
   Genes: WP_019584958.1

20. Glycogen phosphorylase (GLCP)
   Glycogen + Phosphate => D-Glucose 1-phosphate  (cytosol)
   Genes: WP_019585600.1 or WP_019586822.1 or WP_019587033.1

21. Glucose-1-phosphate adenylyltransferase (GLGC), EC 2.7.7.27
   ATP + D-Glucose 1-phosphate + H+ => ADPglucose + Diphosphate  (cytosol)
   Genes: WP_019585336.1 or WP_026332306.1

22. Glycogen synthase (ADPGlc) (GLCS1), EC 2.4.1.21
   ADPglucose => ADP + Glycogen + H+  (cytosol)
   Genes: WP_019585681.1 or WP_019586999.1

Genes: WP_019586878.1, WP_019587963.1, WP_019588760.1, WP_019586279.1, WP_019585692.1, WP_026332388.1, WP_019586822.1, WP_019585600.1, WP_019587033.1, WP_019585681.1, WP_019586999.1, WP_019584958.1, WP_019585336.1, WP_026332306.1, WP_019586063.1, WP_019586581.1, WP_019588463.1, WP_019585329.1, WP_026332548.1, WP_019586296.1, WP_019586297.1, WP_019587341.1, WP_019585328.1, WP_019585603.1, WP_019585126.1, WP_019585906.1, WP_019585693.1, WP_019585682.1, WP_019586515.1, WP_019587972.1, WP_026332380.1, WP_083939255.1, WP_019587608.1, WP_026332411.1, WP_019586729.1, WP_019587964.1, WP_019585694.1